Enterobactin biosynthesis in Paracoccus alkanivorans

Class: Siderophore biosynthesis. Proteins placed by automatic annotation (unreviewed entries).

Member. Genes: C9E81_20685 (A0A3M0M3U4)
  apo-[aryl-carrier protein] + CoA = holo-[aryl-carrier protein] + adenosine 3',5'-bisphosphate + H(+) [RHEA:48404]
  apo-[peptidyl-carrier protein] + CoA = holo-[peptidyl-carrier protein] + adenosine 3',5'-bisphosphate + H(+) [RHEA:46228]
